NAD(+) biosynthesis in Hallella colorans

Class: Cofactor biosynthesis. Proteins placed by automatic annotation (unreviewed entries).

Sub-pathway: iminoaspartate from L-aspartate (oxidase route)
Step 1 of 1: L-aspartate oxidase (EC 1.4.3.16). Genes: C7379_103128 (A0A2U0UK42)
  L-aspartate + O2 = iminosuccinate + H2O2 [RHEA:25876]

Sub-pathway: nicotinate D-ribonucleotide from nicotinate
Step 1 of 1: nicotinate phosphoribosyltransferase (EC 6.3.4.21). Genes: C7379_103187 (A0A2U0UKD5)
  5-phospho-alpha-D-ribose 1-diphosphate + nicotinate + ATP + H2O = nicotinate beta-D-ribonucleotide + ADP + phosphate + diphosphate [RHEA:36163]

Sub-pathway: quinolinate from iminoaspartate
Step 1 of 1: quinolinate synthase (EC 2.5.1.72). Genes: nadA (C7379_103127, A0A2U0UK50)
  iminosuccinate + dihydroxyacetone phosphate = quinolinate + phosphate + 2 H2O + H(+) [RHEA:25888]

Sub-pathway: nicotinate D-ribonucleotide from quinolinate
Step 1 of 1: nicotinate-nucleotide diphosphorylase (carboxylating) (EC 2.4.2.19). Genes: C7379_103126 (A0A2U0UK57)
  nicotinate beta-D-ribonucleotide + CO2 + diphosphate = quinolinate + 5-phospho-alpha-D-ribose 1-diphosphate + 2 H(+) [RHEA:12733]

Sub-pathway: deamido-NAD(+) from nicotinate D-ribonucleotide
Step 1 of 1: nicotinate-nucleotide adenylyltransferase (EC 2.7.7.18). Genes: nadD (C7379_11467, A0A2U0U519)
  nicotinate beta-D-ribonucleotide + ATP + H(+) = deamido-NAD(+) + diphosphate [RHEA:22860]

Sub-pathway: NAD(+) from deamido-NAD(+) (L-Gln route)
Step 1 of 1: NAD(+) synthase (glutamine-hydrolyzing) (EC 6.3.5.1). Genes: nadE (C7379_102160, A0A2U0ULY7)
  deamido-NAD(+) + L-glutamine + ATP + H2O = L-glutamate + AMP + diphosphate + NAD(+) + H(+) [RHEA:24384]
